Pathway: Fatty acid degradation - Geotalea uraniireducens
KEGG pathway gur00071
Organism: Geotalea uraniireducens (Prokaryotes > Bacteria > Thermodesulfobacteriota > Geotalea)
The steps and any description are KEGG's general ones. This genome's genes are matched to them by orthology.
Class: Metabolism > Lipid metabolism

## Reactions
(S)-3-Hydroxyhexadecanoyl-CoA <=> 3-Oxopalmitoyl-CoA. (S)-3-Hydroxyhexadecanoyl-CoA + NAD+ <=> 3-Oxopalmitoyl-CoA + NADH + H+ (R04737, EC 1.1.1.35). Catalysed by 3-hydroxyacyl-CoA dehydrogenase: Gura_1591.
3-Oxopalmitoyl-CoA <=> Tetradecanoyl-CoA + Acetyl-CoA. Tetradecanoyl-CoA + Acetyl-CoA <=> CoA + 3-Oxopalmitoyl-CoA (R03991, EC 2.3.1.16). Catalysed by acetyl-CoA acyltransferase: Gura_1592.
(S)-3-Hydroxytetradecanoyl-CoA <=> 3-Oxotetradecanoyl-CoA. (S)-3-Hydroxytetradecanoyl-CoA + NAD+ <=> 3-Oxotetradecanoyl-CoA + NADH (R04739, EC 1.1.1.35). Catalysed by 3-hydroxyacyl-CoA dehydrogenase: Gura_1591.
3-Oxotetradecanoyl-CoA <=> Lauroyl-CoA + Acetyl-CoA. Lauroyl-CoA + Acetyl-CoA <=> CoA + 3-Oxotetradecanoyl-CoA (R03858, EC 2.3.1.16). Catalysed by acetyl-CoA acyltransferase: Gura_1592.
(S)-3-Hydroxydodecanoyl-CoA <=> 3-Oxododecanoyl-CoA. (S)-3-Hydroxydodecanoyl-CoA + NAD+ <=> 3-Oxododecanoyl-CoA + NADH + H+ (R04741, EC 1.1.1.35). Catalysed by 3-hydroxyacyl-CoA dehydrogenase: Gura_1591.
3-Oxododecanoyl-CoA <=> Decanoyl-CoA + Acetyl-CoA. Decanoyl-CoA + Acetyl-CoA <=> CoA + 3-Oxododecanoyl-CoA (R04742, EC 2.3.1.16). Catalysed by acetyl-CoA acyltransferase: Gura_1592.
(S)-Hydroxydecanoyl-CoA <=> 3-Oxodecanoyl-CoA. (S)-Hydroxydecanoyl-CoA + NAD+ <=> 3-Oxodecanoyl-CoA + NADH + H+ (R04743, EC 1.1.1.35). Catalysed by 3-hydroxyacyl-CoA dehydrogenase: Gura_1591.
3-Oxodecanoyl-CoA <=> Octanoyl-CoA + Acetyl-CoA. Octanoyl-CoA + Acetyl-CoA <=> CoA + 3-Oxodecanoyl-CoA (R03778, EC 2.3.1.16). Catalysed by acetyl-CoA acyltransferase: Gura_1592.
(S)-3-Hydroxyoctanoyl-CoA <=> 3-Oxooctanoyl-CoA. (S)-3-Hydroxyoctanoyl-CoA + NAD+ <=> 3-Oxooctanoyl-CoA + NADH + H+ (R04745, EC 1.1.1.35). Catalysed by 3-hydroxyacyl-CoA dehydrogenase: Gura_1591.
3-Oxooctanoyl-CoA <=> Hexanoyl-CoA + Acetyl-CoA. Hexanoyl-CoA + Acetyl-CoA <=> CoA + 3-Oxooctanoyl-CoA (R04747, EC 2.3.1.16). Catalysed by acetyl-CoA acyltransferase: Gura_1592.
Hexanoyl-CoA => trans-Hex-2-enoyl-CoA. Hexanoyl-CoA + FAD <=> trans-Hex-2-enoyl-CoA + FADH2 (R04751, EC 1.3.8.1). Catalysed by butyryl-CoA dehydrogenase: Gura_3040.
(S)-Hydroxyhexanoyl-CoA <=> 3-Oxohexanoyl-CoA. (S)-Hydroxyhexanoyl-CoA + NAD+ <=> 3-Oxohexanoyl-CoA + NADH + H+ (R04748, EC 1.1.1.35). Catalysed by 3-hydroxyacyl-CoA dehydrogenase: Gura_1591.
3-Oxohexanoyl-CoA <=> Butanoyl-CoA + Acetyl-CoA. Acetyl-CoA + Butanoyl-CoA <=> CoA + 3-Oxohexanoyl-CoA (R01177, EC 2.3.1.16, 2.3.1.9). Catalysed by acetyl-CoA C-acetyltransferase: Gura_3043, Gura_4354; acetyl-CoA acyltransferase: Gura_1592.
Butanoyl-CoA => Crotonoyl-CoA. Butanoyl-CoA + FAD <=> FADH2 + Crotonoyl-CoA (R01175, EC 1.3.8.1). Catalysed by butyryl-CoA dehydrogenase: Gura_3040.
(S)-3-Hydroxybutanoyl-CoA <=> Acetoacetyl-CoA. (S)-3-Hydroxybutanoyl-CoA + NAD+ <=> Acetoacetyl-CoA + NADH + H+ (R01975, EC 1.1.1.35). Catalysed by 3-hydroxyacyl-CoA dehydrogenase: Gura_1591.
Acetoacetyl-CoA <=> Acetyl-CoA. 2 Acetyl-CoA <=> CoA + Acetoacetyl-CoA (R00238, EC 2.3.1.16, 2.3.1.9). Catalysed by acetyl-CoA C-acetyltransferase: Gura_3043, Gura_4354; acetyl-CoA acyltransferase: Gura_1592.
Hexadecanoic acid <=> Palmitoyl-CoA. ATP + Hexadecanoic acid + CoA <=> AMP + Palmitoyl-CoA + Diphosphate (R01280, EC 6.2.1.3). Catalysed by long-chain-fatty-acid---CoA ligase: Gura_1590.
Primary alcohol <=> Aldehyde. Primary alcohol + NAD+ <=> Aldehyde + NADH + H+ (R00623, EC 1.1.1.1). Catalysed by alcohol dehydrogenase: Gura_2420, Gura_1196.

## Modules complete in this genome
beta-Oxidation, acyl-CoA synthesis (M00086)
